Valine, leucine and isoleucine biosynthesis - Sellimonas caecigallum
KEGG pathway scag00290
Organism: Sellimonas caecigallum (Prokaryotes > Bacteria > Clostridia > Sellimonas)
Derived from the reference map by orthology, which does not show that the pathway is active here.
Only part of this genome's gene assignments is listed here.
Class: Metabolism > Amino acid metabolism

Valine/isoleucine biosynthesis, pyruvate => valine / 2-oxobutanoate => isoleucine (module M00019, complete in this genome):
1. Pyruvate => (S)-2-Acetolactate. (S)-2-Acetolactate + CO2 <=> 2 Pyruvate (R00226, EC 2.2.1.6). Catalysed by acetolactate synthase I/II/III large subunit: ilvB (ACI3DM_01065), ilvB (ACI3DM_01940); acetolactate synthase I/III small subunit: ilvN (ACI3DM_01935), ilvN (ACI3DM_10545).
2. (S)-2-Acetolactate <=> 3-Hydroxy-3-methyl-2-oxobutanoic acid (R05071, EC 1.1.1.86). Catalysed by ketol-acid reductoisomerase: ilvC (ACI3DM_10550).
3. 3-Hydroxy-3-methyl-2-oxobutanoic acid <=> (R)-2,3-Dihydroxy-3-methylbutanoate. (R)-2,3-Dihydroxy-3-methylbutanoate + NADP+ <=> 3-Hydroxy-3-methyl-2-oxobutanoic acid + NADPH + H+ (R04440, EC 1.1.1.86). Catalysed by ketol-acid reductoisomerase: ilvC.
* Alternative to steps 2-3: (S)-2-Acetolactate => (R)-2,3-Dihydroxy-3-methylbutanoate. (R)-2,3-Dihydroxy-3-methylbutanoate + NADP+ <=> (S)-2-Acetolactate + NADPH + H+ (R04439, EC 1.1.1.86). Catalysed by ketol-acid reductoisomerase: ilvC.
4. (R)-2,3-Dihydroxy-3-methylbutanoate => 3-Methyl-2-oxobutanoic acid. (R)-2,3-Dihydroxy-3-methylbutanoate <=> 3-Methyl-2-oxobutanoic acid + H2O (R04441, EC 4.2.1.9). Catalysed by dihydroxy-acid dehydratase: ilvD (ACI3DM_01070), ilvD (ACI3DM_04930).
5. 3-Methyl-2-oxobutanoic acid => L-Valine. Reaction R01214.
6. New starting compound: 2-Oxobutanoate => (S)-2-Aceto-2-hydroxybutanoate. Pyruvate + 2-Oxobutanoate <=> (S)-2-Aceto-2-hydroxybutanoate + CO2 (R08648, EC 2.2.1.6). Catalysed by acetolactate synthase I/II/III large subunit: ilvB; acetolactate synthase I/III small subunit: ilvN.
7. (S)-2-Aceto-2-hydroxybutanoate <=> (R)-3-Hydroxy-3-methyl-2-oxopentanoate (R05069, EC 1.1.1.86). Catalysed by ketol-acid reductoisomerase: ilvC.
8. (R)-3-Hydroxy-3-methyl-2-oxopentanoate <=> (R)-2,3-Dihydroxy-3-methylpentanoate. (R)-2,3-Dihydroxy-3-methylpentanoate + NADP+ <=> (R)-3-Hydroxy-3-methyl-2-oxopentanoate + NADPH + H+ (R05068, EC 1.1.1.86). Catalysed by ketol-acid reductoisomerase: ilvC.
9. (R)-2,3-Dihydroxy-3-methylpentanoate => (S)-3-Methyl-2-oxopentanoic acid. (R)-2,3-Dihydroxy-3-methylpentanoate <=> (S)-3-Methyl-2-oxopentanoic acid + H2O (R05070, EC 4.2.1.9). Catalysed by dihydroxy-acid dehydratase: ilvD.
10. (S)-3-Methyl-2-oxopentanoic acid => L-Isoleucine. Reaction R02199.

Leucine biosynthesis, 2-oxoisovalerate => 2-oxoisocaproate (module M00432, complete in this genome):
1. 3-Methyl-2-oxobutanoic acid + Acetyl-CoA => alpha-Isopropylmalate. alpha-Isopropylmalate + CoA <=> Acetyl-CoA + 3-Methyl-2-oxobutanoic acid + H2O (R01213, EC 2.3.3.13). Catalysed by 2-isopropylmalate synthase: leuA (ACI3DM_02345).
2. alpha-Isopropylmalate <=> (2R,3S)-3-Isopropylmalate. alpha-Isopropylmalate <=> 2-Isopropylmaleate + H2O (R03968, EC 4.2.1.33). Catalysed by 3-isopropylmalate/(R)-2-methylmalate dehydratase large subunit: leuC (ACI3DM_09895). Then: (2R,3S)-3-Isopropylmalate <=> 2-Isopropylmaleate + H2O (R04001, EC 4.2.1.33). Catalysed by 3-isopropylmalate/(R)-2-methylmalate dehydratase large subunit: leuC.
3. (2R,3S)-3-Isopropylmalate => 4-Methyl-2-oxopentanoate. (2R,3S)-3-Isopropylmalate + NAD+ <=> (2S)-2-Isopropyl-3-oxosuccinate + NADH + H+ (R04426, EC 1.1.1.85). Catalysed by 3-isopropylmalate dehydrogenase: leuB (ACI3DM_01075). Then: 4-Methyl-2-oxopentanoate + CO2 <=> (2S)-2-Isopropyl-3-oxosuccinate (R01652). Non-enzymatic.

Further reactions:
* L-Threonine => 2-Oxobutanoate. L-Threonine <=> 2-Oxobutanoate + Ammonia (R00996, EC 4.3.1.19). Catalysed by threonine dehydratase: ilvA (ACI3DM_11705).
* (R)-2-Methylmalate => 2-Methylmaleate. (R)-2-Methylmalate <=> 2-Methylmaleate + H2O (R03896, EC 4.2.1.35). Catalysed by 3-isopropylmalate/(R)-2-methylmalate dehydratase large subunit: leuC.
* 2-Methylmaleate => D-erythro-3-Methylmalate. 2-Methylmaleate + H2O <=> D-erythro-3-Methylmalate (R03898, EC 4.2.1.35). Catalysed by 3-isopropylmalate/(R)-2-methylmalate dehydratase large subunit: leuC.
* D-erythro-3-Methylmalate => 2-Oxobutanoate. 2-Oxobutanoate + CO2 + NADH + H+ <=> D-erythro-3-Methylmalate + NAD+ (R00994, EC 1.1.1.85). Catalysed by 3-isopropylmalate dehydrogenase: leuB.

Modules complete in this genome:
* Valine/isoleucine biosynthesis, pyruvate => valine / 2-oxobutanoate => isoleucine (M00019)
* Isoleucine biosynthesis, threonine => 2-oxobutanoate => isoleucine (M00570)
* Leucine biosynthesis, 2-oxoisovalerate => 2-oxoisocaproate (M00432)
